Pathway: Cyanoamino acid metabolism - Streptomyces prasinus
KEGG pathway spra00460
Organism: Streptomyces prasinus (Prokaryotes > Bacteria > Actinomycetota > Streptomyces)
Genes are placed on KEGG's reference pathway by orthology. The organism may not use every step.
Class: Metabolism > Metabolism of other amino acids

## Reactions
  3-Cyano-L-alanine => gamma-Glutamyl-beta-cyanoalanine. 3-Cyano-L-alanine + L-Glutamate <=> gamma-Glutamyl-beta-cyanoalanine + H2O (R03970, EC 2.3.2.2). Catalysed by gamma-glutamyltranspeptidase / glutathione hydrolase: ggt (CP972_29380), CP972_29590, CP972_04300.
  3-Aminopropiononitrile => gamma-Glutamyl-beta-aminopropiononitrile. 3-Aminopropiononitrile + L-Glutamate <=> gamma-Glutamyl-beta-aminopropiononitrile + H2O (R03971, EC 2.3.2.2). Catalysed by gamma-glutamyltranspeptidase / glutathione hydrolase: ggt, CP972_29590, CP972_04300.
  Dhurrin => (S)-4-Hydroxymandelonitrile. Dhurrin + H2O <=> (S)-4-Hydroxymandelonitrile + beta-D-Glucose (R10035, EC 3.2.1.21). Catalysed by beta-glucosidase: CP972_25670, CP972_05850; beta-glucosidase: CP972_11965, CP972_13350, CP972_33330, CP972_02325, CP972_05875.
  Glycine <=> L-Serine. 5,10-Methylenetetrahydrofolate + Glycine + H2O <=> Tetrahydrofolate + L-Serine (R00945, EC 2.1.2.1). Catalysed by glycine hydroxymethyltransferase: CP972_22050, CP972_24365, CP972_24790.
  Prunasin => Mandelonitrile. Prunasin + H2O <=> Mandelonitrile + D-Glucose (R02558, EC 3.2.1.21). Catalysed by beta-glucosidase: CP972_25670, CP972_05850; beta-glucosidase: CP972_11965, CP972_13350, CP972_33330, CP972_02325, CP972_05875.
  Amygdalin => Prunasin. Prunasin + D-Glucose <=> Amygdalin + H2O (R02985, EC 3.2.1.21). Catalysed by beta-glucosidase: CP972_25670, CP972_05850; beta-glucosidase: CP972_11965, CP972_13350, CP972_33330, CP972_02325, CP972_05875.
  Lotaustralin => (2R)-2-Hydroxy-2-methylbutanenitrile. Lotaustralin + H2O <=> (2R)-2-Hydroxy-2-methylbutanenitrile + beta-D-Glucose (R10039, EC 3.2.1.21). Catalysed by beta-glucosidase: CP972_25670, CP972_05850; beta-glucosidase: CP972_11965, CP972_13350, CP972_33330, CP972_02325, CP972_05875.
  Linamarin => Acetone cyanohydrin. Linamarin + H2O <=> Acetone cyanohydrin + beta-D-Glucose (R10040, EC 3.2.1.21). Catalysed by beta-glucosidase: CP972_25670, CP972_05850; beta-glucosidase: CP972_11965, CP972_13350, CP972_33330, CP972_02325, CP972_05875.
